Organism: Novosphingobium resinovorum. Proteins placed by automatic annotation (unreviewed entries).

Sub-pathway: L-homocysteine from S-adenosyl-L-homocysteine
Step 1 of 1: adenosylhomocysteinase (EC 3.13.2.1). Genes: ahcY (BES08_02295, A0A031K638)
  S-adenosyl-L-homocysteine + H2O = L-homocysteine + adenosine [RHEA:21708]

Pathway: L-homocysteine biosynthesis (amino-acid biosynthesis) in Novosphingobium resinovorum.
